Pentose phosphate pathway in Rickettsia honei RB
Subsystem of 1175313.3 (emmamglass/ProbioticsAndWomensHealth), a genome-scale metabolic model of Rickettsia honei RB. It holds 4 reactions and 5 genes.
The model file names no subsystems; reactions are grouped by the subsystem or pathway that their identifiers have in BiGG, VMH, KEGG or MetaCyc, so a group may be only a fragment of its pathway.
The model names genes by KEGG entries, such as rco:RC0402. These are probably homologs, not this organism's own genes.

1. 5-phosphoribose isomerase (rxn38284_c), EC 5.3.1.6
   ribose-5-phosphate <-> D-Ribulose5-phosphate  (cytosol)
   Genes: rco:RC0402

2. 2-Deoxy-D-Ribose-5-Phosphate Acetaldehyde-Lyase (D-Glyceraldehyde-3-Phosphate-Forming) (rxn00784_c), EC 4.1.2.4
   deoxyribose-5-phosphate <-> Acetaldehyde + Glyceraldehyde3-phosphate  (cytosol)
   Genes: tid:Thein_0176

3. Phosphoglucomutase (rxn34262_c), EC 5.4.2.2, 5.4.2.7
   Ribose 1-phosphate <-> alpha-D-Ribose 5-phosphate  (cytosol)
   Genes: scou:SCORR_v1c07590

4. 5-phosphoribose pyrophosphorylase (rxn38273_c), EC 2.7.6.1
   ATP + ribose-5-phosphate <-> AMP + H+ + PRPP  (cytosol)
   Genes: rmi:RMB_00530 or rms:RMA_0133

Genes: rco:RC0402, tid:Thein_0176, scou:SCORR_v1c07590, rmi:RMB_00530, rms:RMA_0133